EMBL GEMs Mycobacterium interjectum type strain ATCC 51457: Membrane Lipid Metabolism
Organism: Mycobacterium interjectum type strain ATCC 51457
49 reactions and 35 genes.
The model file names no subsystems; reactions are grouped by the subsystem or pathway that their identifiers have in BiGG, VMH, KEGG or MetaCyc, so a group may be only a fragment of its pathway.

- 3-Oxooctadecanoyl-CoA + CoA <=> Acetyl-CoA + Palmitoyl-CoA (n-C16:0CoA) in the cytosol. Acetyl-CoA acyltransferase (hexadecanoyl-CoA), (r), encoded by WP_066908282.1 or WP_066914595.1 or WP_066914954.1 or WP_066917439.1.
- 2 Acetyl-CoA <=> Acetoacetyl-CoA + CoA in the cytosol. Acetyl-CoA C-acetyltransferase (EC 2.3.1.9), encoded by WP_066908282.1 or WP_066909695.1 or WP_066914595.1 or WP_066914663.1 or WP_066914954.1 or WP_066915168.1 or WP_066916080.1 or WP_066917439.1.
- Acetoacetyl-CoA + H+ + NADH <=> (S)-3-Hydroxybutanoyl-CoA + NAD+ in the cytosol. 3-hydroxyacyl-CoA dehydrogenase (acetoacetyl-CoA) (EC 1.1.1.35), encoded by WP_066908294.1.
- (S)-3-Hydroxybutanoyl-CoA <=> Crotonoyl-CoA + H2O in the cytosol. 3-hydroxyacyl-CoA dehydratase (3-hydroxybutanoyl-CoA) (EC 4.2.1.55), encoded by WP_066909076.1 or WP_066910675.1 or WP_066913615.1 or WP_066914528.1 or WP_066915174.1 or WP_066915667.1 or WP_066916777.1 or WP_066917414.1 or WP_096866101.1.
- Butanoyl-CoA + FAD <=> Crotonoyl-CoA + FADH2 in the cytosol. Acyl-CoA dehydrogenase (butanoyl-CoA) (EC 1.3.99.3), encoded by WP_066907506.1 or WP_066910669.1 or WP_066912224.1 or WP_066914422.1 or WP_066914558.1 or WP_066914593.1 or WP_066914597.1 or WP_066917440.1.
- (S)-3-Hydroxybutanoyl-CoA + NAD+ => Acetoacetyl-CoA + H+ + NADH in the cytosol. 3-hydroxyacyl-CoA dehydrogenase (acetoacetyl-CoA) (EC 1.1.1.35), encoded by WP_066913615.1 or WP_066914939.1.
- Acetoacetyl-CoA + CoA => 2 Acetyl-CoA in the cytosol. 3-ketoacyl-CoA thiolase (EC 2.3.1.9), encoded by WP_066908282.1 or WP_066914954.1 or WP_066917439.1.
- Acetyl-CoA + Butanoyl-CoA <=> 3-Oxohexanoyl-CoA + CoA in the cytosol. Acetyl-CoA C-acyltransferase (butanoyl-CoA) (r) (EC 2.3.1.9), encoded by WP_066908282.1 or WP_066914595.1 or WP_066914954.1 or WP_066915168.1 or WP_066917439.1.
- 3-Oxohexanoyl-CoA + H+ + NADH <=> (S)-3-Hydroxyhexanoyl-CoA + NAD+ in the cytosol. 3-hydroxyacyl-CoA dehydrogenase (3-oxohexanoyl-CoA) (EC 1.1.1.35), encoded by WP_066908294.1.
- (S)-3-Hydroxyhexanoyl-CoA <=> H2O + Trans-Hex-2-enoyl-CoA in the cytosol. 3-hydroxyacyl-CoA dehydratase (3-hydroxyhexanoyl-CoA) (EC 4.2.1.74), encoded by WP_066909076.1 or WP_066910675.1 or WP_066914528.1 or WP_066915174.1 or WP_066915667.1 or WP_066916326.1 or WP_066916777.1 or WP_066917414.1.
- FAD + Hexanoyl-CoA (n-C6:0CoA) <=> FADH2 + Trans-Hex-2-enoyl-CoA in the cytosol. Acyl-CoA dehydrogenase (hexanoyl-CoA) (EC 1.3.99.3), encoded by WP_066907506.1 or WP_066910669.1 or WP_066912224.1 or WP_066914422.1 or WP_066914558.1 or WP_066914593.1 or WP_066914597.1 or WP_066917440.1.
- (S)-3-Hydroxyhexanoyl-CoA + NAD+ => 3-Oxohexanoyl-CoA + H+ + NADH in the cytosol. 3-hydroxyacyl-CoA dehydrogenase (3-oxohexanoyl-CoA) (EC 1.1.1.35), encoded by WP_066914939.1.
- Acetyl-CoA + Hexanoyl-CoA (n-C6:0CoA) <=> 3-Oxooctanoyl-CoA + CoA in the cytosol. Acetyl-CoA C-acyltransferase (hexanoyl-CoA) (r) (EC 2.3.1.9), encoded by WP_066908282.1 or WP_066914595.1 or WP_066914954.1 or WP_066915168.1 or WP_066917439.1.
- 3-Oxooctanoyl-CoA + H+ + NADH <=> (S)-3-Hydroxyoctanoyl-CoA + NAD+ in the cytosol. 3-hydroxyacyl-CoA dehydrogenase (3-oxooctanoyl-CoA) (EC 1.1.1.35), encoded by WP_066908294.1.
- (S)-3-Hydroxyoctanoyl-CoA <=> H2O + Trans-Oct-2-enoyl-CoA in the cytosol. 3-hydroxyacyl-CoA dehydratase (3-hydroxyoctanoyl-CoA) (EC 4.2.1.74), encoded by WP_066909076.1 or WP_066910675.1 or WP_066914528.1 or WP_066915174.1 or WP_066915667.1 or WP_066916326.1 or WP_066916777.1 or WP_066917414.1.
- FAD + Octanoyl-CoA (n-C8:0CoA) <=> FADH2 + Trans-Oct-2-enoyl-CoA in the cytosol. Acyl-CoA dehydrogenase (octanoyl-CoA) (EC 1.3.99.3), encoded by WP_066910669.1 or WP_066912224.1 or WP_066914422.1 or WP_066914558.1 or WP_066914593.1 or WP_066914597.1 or WP_066917440.1.
- (S)-3-Hydroxyoctanoyl-CoA + NAD+ => 3-Oxooctanoyl-CoA + H+ + NADH in the cytosol. 3-hydroxyacyl-CoA dehydrogenase (3-oxooctanoyl-CoA) (EC 1.1.1.35), encoded by WP_066914939.1.
- Acetyl-CoA + Octanoyl-CoA (n-C8:0CoA) <=> 3-Oxodecanoyl-CoA + CoA in the cytosol. Acetyl-CoA C-acyltransferase (octanoyl-CoA) (r) (EC 2.3.1.9), encoded by WP_066908282.1 or WP_066914595.1 or WP_066914954.1 or WP_066915168.1 or WP_066917439.1.
- 3-Oxodecanoyl-CoA + H+ + NADH <=> (S)-3-Hydroxydecanoyl-CoA + NAD+ in the cytosol. 3-hydroxyacyl-CoA dehydrogenase (3-oxodecanoyl-CoA) (EC 1.1.1.35), encoded by WP_066908294.1.
- (S)-3-Hydroxydecanoyl-CoA <=> Trans-Dec-2-enoyl-CoA + H2O in the cytosol. 3-hydroxyacyl-CoA dehydratase (3-hydroxydecanoyl-CoA) (EC 4.2.1.74), encoded by WP_066909076.1 or WP_066910675.1 or WP_066914528.1 or WP_066915174.1 or WP_066915667.1 or WP_066916326.1 or WP_066916777.1 or WP_066917414.1.
- Decanoyl-CoA (n-C10:0CoA) + FAD <=> Trans-Dec-2-enoyl-CoA + FADH2 in the cytosol. Acyl-CoA dehydrogenase (decanoyl-CoA) (EC 1.3.99.3), encoded by WP_066910669.1 or WP_066912224.1 or WP_066914422.1 or WP_066914558.1 or WP_066914593.1 or WP_066914597.1 or WP_066917440.1.
- (S)-3-Hydroxydecanoyl-CoA + NAD+ => 3-Oxodecanoyl-CoA + H+ + NADH in the cytosol. 3-hydroxyacyl-CoA dehydrogenase (3-oxodecanoyl-CoA) (EC 1.1.1.35), encoded by WP_066914939.1.
- Acetyl-CoA + Dodecanoyl-CoA (n-C12:0CoA) <=> 3-Oxotetradecanoyl-CoA + CoA in the cytosol. Acetyl-CoA C-acyltransferase (dodecanoyl-CoA) (r) (EC 2.3.1.9), encoded by WP_066908282.1 or WP_066914595.1 or WP_066914954.1 or WP_066915168.1 or WP_066917439.1.
- 3-Oxotetradecanoyl-CoA + H+ + NADH <=> (S)-3-Hydroxytetradecanoyl-CoA + NAD+ in the cytosol. 3-hydroxyacyl-CoA dehydrogenase (3-oxotetradecanoyl-CoA) (EC 1.1.1.35), encoded by WP_066908294.1.
- (S)-3-Hydroxytetradecanoyl-CoA <=> H2O + Trans-Tetradec-2-enoyl-CoA in the cytosol. 3-hydroxyacyl-CoA dehydratase (3-hydroxytetradecanoyl-CoA) (EC 4.2.1.74), encoded by WP_066909076.1 or WP_066910675.1 or WP_066914528.1 or WP_066915174.1 or WP_066915667.1 or WP_066916326.1 or WP_066916777.1 or WP_066917414.1.
- FAD + Tetradecanoyl-CoA (n-C14:0CoA) <=> FADH2 + Trans-Tetradec-2-enoyl-CoA in the cytosol. Acyl-CoA dehydrogenase (tetradecanoyl-CoA) (EC 1.3.99.3), encoded by WP_066910669.1 or WP_066912224.1 or WP_066914422.1 or WP_066914558.1 or WP_066914593.1 or WP_066914597.1 or WP_066917440.1.
- Tetradecenoyl-CoA (n-C14:1CoA) <=> Trans-Tetradec-2-enoyl-CoA in the cytosol. 3-cis-2-trans-enoyl-CoA isomerase (EC 5.3.3.8), encoded by WP_066909076.1 or WP_066910675.1 or WP_066914528.1 or WP_066915667.1 or WP_066916777.1 or WP_066917414.1.
- (S)-3-Hydroxytetradecanoyl-CoA + NAD+ => 3-Oxotetradecanoyl-CoA + H+ + NADH in the cytosol. 3-hydroxyacyl-CoA dehydrogenase (3-oxotetradecanoyl-CoA) (EC 1.1.1.35), encoded by WP_066914939.1.
- Acetyl-CoA + Tetradecanoyl-CoA (n-C14:0CoA) <=> 3-Oxohexadecanoyl-CoA + CoA in the cytosol. Acetyl-CoA C-acyltransferase (tetradecanoyl-CoA) (r) (EC 2.3.1.9), encoded by WP_066908282.1 or WP_066914595.1 or WP_066914954.1 or WP_066915168.1 or WP_066917439.1.
- 3-Oxohexadecanoyl-CoA + H+ + NADH <=> (S)-3-Hydroxyhexadecanoyl-CoA + NAD+ in the cytosol. 3-hydroxyacyl-CoA dehydrogenase (3-oxohexadecanoyl-CoA) (EC 1.1.1.35), encoded by WP_066908294.1.
- (S)-3-Hydroxyhexadecanoyl-CoA <=> H2O + Trans-Hexadec-2-enoyl-CoA in the cytosol. 3-hydroxyacyl-CoA dehydratase (3-hydroxyhexadecanoyl-CoA) (EC 4.2.1.74), encoded by WP_066909076.1 or WP_066910675.1 or WP_066914528.1 or WP_066915174.1 or WP_066915667.1 or WP_066916326.1 or WP_066916777.1 or WP_066917414.1.
- FAD + Palmitoyl-CoA (n-C16:0CoA) <=> FADH2 + Trans-Hexadec-2-enoyl-CoA in the cytosol. Acyl-CoA dehydrogenase (hexadecanoyl-CoA) (EC 1.3.99.3), encoded by WP_066910669.1 or WP_066912224.1 or WP_066914422.1 or WP_066914558.1 or WP_066914593.1 or WP_066914597.1 or WP_066917440.1.
- Hexadecenoyl-CoA (n-C16:1CoA) <=> Trans-Hexadec-2-enoyl-CoA in the cytosol. 3-cis-2-trans-enoyl-CoA isomerase (EC 5.3.3.8), encoded by WP_066909076.1 or WP_066910675.1 or WP_066914528.1 or WP_066915667.1 or WP_066916777.1 or WP_066917414.1.
- (S)-3-Hydroxyhexadecanoyl-CoA + NAD+ => 3-Oxohexadecanoyl-CoA + H+ + NADH in the cytosol. 3-hydroxyacyl-CoA dehydrogenase (3-oxohexadecanoyl-CoA) (EC 1.1.1.35), encoded by WP_066914939.1.
- Acetyl-CoA + ATP + Bicarbonate => ADP + H+ + Malonyl-CoA + Phosphate in the cytosol. Acetyl-CoA carboxylase (EC 6.4.1.2), encoded by (WP_066908108.1 and WP_066908111.1) or (WP_066908111.1 and WP_066915529.1).
- Acyl carrier protein + Malonyl-CoA <=> CoA + Malonyl-[acyl-carrier protein] in the cytosol. Malonyl-CoA-ACP transacylase (EC 2.3.1.86), encoded by WP_066913544.1.
- Acetyl-ACP + H+ + Malonyl-[acyl-carrier protein] => Acyl carrier protein + Acetoacetyl-ACP + CO2 in the cytosol. Beta-ketoacyl-ACP synthase (EC 2.3.1.86), encoded by WP_066908604.1 or WP_066914949.1.
- Acyl carrier protein + Acetyl-CoA <=> Acetyl-ACP + CoA in the cytosol. Acetyl-CoA ACP transacylase (EC 2.3.1.86), encoded by WP_066908513.1 or WP_066908604.1 or WP_066914949.1.
- Acetyl-CoA + H+ + Malonyl-[acyl-carrier protein] => Acetoacetyl-ACP + CO2 + CoA in the cytosol. Beta-ketoacyl-ACP synthase (2) (EC 2.3.1.180), encoded by WP_066908513.1 or WP_066908604.1 or WP_066914949.1.
- H+ + Malonyl-[acyl-carrier protein] => Acetyl-ACP + CO2 in the cytosol. Malonyl-ACP decarboxylase (EC 4.1.1.87), encoded by WP_066908604.1 or WP_066914949.1.
- Dodecanoyl-CoA (n-C12:0CoA) + FAD => Trans-Dodec-2-enoyl-CoA + FADH2 in the cytosol. Acyl-CoA dehydrogenase (dodecanoyl-CoA) (EC 1.3.99.3), encoded by WP_066910669.1 or WP_066912224.1 or WP_066914422.1 or WP_066914558.1 or WP_066914593.1 or WP_066914597.1 or WP_066917440.1.
- (S)-3-Hydroxydodecanoyl-CoA <=> Trans-Dodec-2-enoyl-CoA + H2O in the cytosol. 3-hydroxyacyl-CoA dehydratase (3-hydroxydodecanoyl-CoA) (EC 4.2.1.74), encoded by WP_066909076.1 or WP_066910675.1 or WP_066914528.1 or WP_066915174.1 or WP_066915667.1 or WP_066916777.1 or WP_066917414.1.
- FAD + Stearoyl-CoA (n-C18:0CoA) <=> FADH2 + Trans-Octadec-2-enoyl-CoA in the cytosol. Acyl-CoA dehydrogenase (octadecanoyl-CoA), encoded by WP_066910669.1 or WP_066912224.1 or WP_066914422.1 or WP_066914558.1 or WP_066914593.1 or WP_066914597.1 or WP_066917440.1.
- Octadecenoyl-CoA (n-C18:1CoA) <=> Trans-Octadec-2-enoyl-CoA in the cytosol. 3-cis-2-trans-enoyl-CoA isomerase (EC 5.3.3.8), encoded by WP_066909076.1 or WP_066910675.1 or WP_066914528.1 or WP_066915667.1 or WP_066916777.1 or WP_066917414.1.
- (S)-3-Hydroxyoctadecanoyl-CoA <=> H2O + Trans-Octadec-2-enoyl-CoA in the cytosol. 3-hydroxyacyl-CoA dehydratase (3-hydroxyoctadecanoyl-CoA) (EC 4.2.1.134), encoded by WP_066909076.1 or WP_066910675.1 or WP_066914528.1 or WP_066915667.1 or WP_066916777.1 or WP_066917414.1.
- 3-Oxooctadecanoyl-CoA + H+ + NADH <=> (S)-3-Hydroxyoctadecanoyl-CoA + NAD+ in the cytosol. 3-hydroxyacyl-CoA dehydrogenase (3-oxooctadecanoyl-CoA), peroxisomal (EC 1.1.1.35), encoded by WP_066908294.1.
- 3-Oxododecanoyl-CoA + CoA => Acetyl-CoA + Decanoyl-CoA (n-C10:0CoA) in the cytosol. Acetyl-CoA C-acyltransferase (decanoyl-CoA) (r) (EC 2.3.1.9), encoded by WP_066908282.1 or WP_066914595.1 or WP_066914954.1 or WP_066915168.1 or WP_066917439.1.
- 3-Oxododecanoyl-CoA + H+ + NADH <=> (S)-3-Hydroxydodecanoyl-CoA + NAD+ in the cytosol. 3-hydroxyacyl-CoA dehydrogenase (3-oxododecanoyl-CoA) (EC 1.1.1.35), encoded by WP_066908294.1.
- (S)-3-Hydroxydodecanoyl-CoA + NAD+ => 3-Oxododecanoyl-CoA + H+ + NADH in the cytosol. 3-hydroxyacyl-CoA dehydrogenase (3-oxododecanoyl-CoA) (EC 1.1.1.35), encoded by WP_066914939.1.

Genes: WP_066908282.1, WP_066909695.1, WP_066914595.1, WP_066914663.1, WP_066914954.1, WP_066915168.1, WP_066916080.1, WP_066917439.1, WP_066908108.1, WP_066908111.1, WP_066915529.1, WP_066907506.1, WP_066910669.1, WP_066912224.1, WP_066914422.1, WP_066914558.1, WP_066914593.1, WP_066914597.1, WP_066917440.1, WP_066908513.1, WP_066908604.1, WP_066914949.1, WP_066909076.1, WP_066910675.1, WP_066914528.1, WP_066915667.1, WP_066916777.1, WP_066917414.1, WP_066913615.1, WP_066915174.1, WP_096866101.1, WP_066916326.1, WP_066908294.1, WP_066914939.1, WP_066913544.1